Organism: Bullifex porci. Proteins placed by automatic annotation (unreviewed entries).

Sub-pathway: D-glyceraldehyde 3-phosphate and glycerone phosphate from D-glucose
Step 1 of 4: hexokinase (EC 2.7.1.1). Genes: FYJ80_00170 (A0A7X2PA71)
  D-fructose + ATP = D-fructose 6-phosphate + ADP + H(+) [RHEA:16125]
Step 2 of 4: glucose-6-phosphate isomerase (EC 5.3.1.9). Genes: pgi (FYJ80_09315, A0A7X2TRK7)
  alpha-D-glucose 6-phosphate = beta-D-fructose 6-phosphate [RHEA:11816]
Step 3 of 4: diphosphate--fructose-6-phosphate 1-phosphotransferase (EC 2.7.1.90). Genes: pfp (FYJ80_10600, A0A7X2PE11), pfp (FYJ80_07010, A0A7X2TQI7)
  beta-D-fructose 6-phosphate + diphosphate = beta-D-fructose 1,6-bisphosphate + phosphate + H(+) [RHEA:13613]
Step 3 of 4: 6-phosphofructokinase (EC 2.7.1.11). Genes: pfkA (FYJ80_10245, A0A7X2PE22)
  beta-D-fructose 6-phosphate + ATP = beta-D-fructose 1,6-bisphosphate + ADP + H(+) [RHEA:16109]
Step 3 of 4: 6-phosphofructokinase (EC 2.7.1.11); diphosphate--fructose-6-phosphate 1-phosphotransferase (EC 2.7.1.90). Genes: pfkA (FYJ80_03545, A0A7X2TPW6)
  beta-D-fructose 6-phosphate + ATP = beta-D-fructose 1,6-bisphosphate + ADP + H(+) [RHEA:16109]
  beta-D-fructose 6-phosphate + diphosphate = beta-D-fructose 1,6-bisphosphate + phosphate + H(+) [RHEA:13613]

Sub-pathway: D-glyceraldehyde 3-phosphate from glycerone phosphate
Step 1 of 1: triose-phosphate isomerase (EC 5.3.1.1). Genes: tpiA (FYJ80_04250, A0A7X2TQ10), FYJ80_10580 (A0A7X2TSH6)
  D-glyceraldehyde 3-phosphate = dihydroxyacetone phosphate [RHEA:18585]

Sub-pathway: pyruvate from D-glyceraldehyde 3-phosphate
Step 2 of 5: phosphoglycerate kinase (EC 2.7.2.3). Genes: pgk (FYJ80_04245, A0A7X2TRB6)
  (2R)-3-phosphoglycerate + ATP = (2R)-3-phospho-glyceroyl phosphate + ADP [RHEA:14801]
Step 3 of 5: phosphoglycerate mutase (2,3-diphosphoglycerate-dependent) (EC 5.4.2.11); phosphoglycerate mutase (2,3-diphosphoglycerate-independent) (EC 5.4.2.12). Genes: FYJ80_05515 (A0A7X2PC78)
  (2R)-2-phosphoglycerate = (2R)-3-phosphoglycerate [RHEA:15901]
Step 4 of 5: phosphopyruvate hydratase (EC 4.2.1.11). Genes: eno (FYJ80_08950, A0A7X2PDI7)
  (2R)-2-phosphoglycerate = phosphoenolpyruvate + H2O [RHEA:10164]

Pathway: glycolysis (carbohydrate degradation) in Bullifex porci.
